Organism: Lotus japonicus
Source: MapMan bin assignment (PLAZA 5.0)

Genes assigned to this bin (1):
- Lj3g0025418

MapMan bin: DNA damage response > base excision repair (BER) > DNA ligase (LIG1)
Identifier: 14.5.5
Parent bin: DNA damage response > base excision repair (BER)
